EMBL GEMs Pseudorhodobacter wandonensis KCTC 23672: 4 hydroxyphenylacetate catabolism
Organism: Pseudorhodobacter wandonensis KCTC 23672
6 reactions and 3 genes.
The model file names no subsystems; reactions are grouped by the subsystem or pathway that their identifiers have in BiGG, VMH, KEGG or MetaCyc, so a group may be only a fragment of its pathway.

1. 4 hydroxyphenylacetate 3 monooxygenase FADH2, EC 1.14.14.9
   Flavin adenine dinucleotide reduced + O2 + 4-Hydroxyphenylacetate → Flavin adenine dinucleotide oxidized + H2O + 3-4-Dihydroxyphenylacetate  (cytosol)

2. 3 4 dihydroxyphenylacetate 2 3 dioxygenase, EC 1.13.11.15
   O2 + 3-4-Dihydroxyphenylacetate → H+ + 2-Hydroxy-5-carboxymethylmuconate-Semialdehyde  (cytosol)

3. 4 carboxy 2 hydroxymuconate 6 semialdehyde dehydrogenase, EC 1.2.1.60
   H2O + Nicotinamide adenine dinucleotide + 2-Hydroxy-5-carboxymethylmuconate-Semialdehyde → 2 H+ + Nicotinamide adenine dinucleotide - reduced + 5-Carboxymethyl-2-hydroxymuconate  (cytosol)
   Genes: WP_050521708.1 or WP_050522926.1

4. 5 carboxy 2 oxohept 3 enedioate decarboxylation
   H+ + 5-Carboxy-2-oxohept-3-enedioate → CO2 + 2-Hydroxyhepta-2-4-dienedioate  (cytosol)
   Genes: WP_050525037.1

5. 2hh24dd hydratase
   H2O + 2-Hydroxyhepta-2-4-dienedioate → 4-Hydroxy-2-ketopimelate  (cytosol)

6. 4h2kpi Lyase, EC 4.1.2.52
   4-Hydroxy-2-ketopimelate → Pyruvate + Succinic semialdehyde  (cytosol)

Genes: WP_050521708.1, WP_050522926.1, WP_050525037.1